S-adenosyl-L-methionine biosynthesis in Candidatus Venteria ishoeyi

Class: Amino-acid biosynthesis. Proteins placed by automatic annotation (unreviewed entries).

Sub-pathway: S-adenosyl-L-methionine from L-methionine
Step 1 of 1: methionine adenosyltransferase (EC 2.5.1.6). Genes: metK (MBHS_03686, A0A1H6FEH2)
  L-methionine + ATP + H2O = S-adenosyl-L-methionine + phosphate + diphosphate [RHEA:21080]
